Organism: Hordeum vulgare
Source: MapMan bin assignment (PLAZA 5.0)

Genes assigned to this bin (1):
- Horvu_MOREX_5H01G096800

MapMan bin: Protein modification > lipidation > glycophosphatidylinositol (GPI) anchor addition > GPI pre-assembly > mannosyltransferase-I complex > stabilizing component PIG-X
Identifier: 18.3.4.1.3.2
Parent bin: Protein modification > lipidation > glycophosphatidylinositol (GPI) anchor addition > GPI pre-assembly > mannosyltransferase-I complex
